One subsystem of EMBL GEMs Arcticibacter svalbardensis MN12 7, a genome-scale metabolic model of Arcticibacter svalbardensis MN12 7: 8 reactions and 10 genes.
The model file names no subsystems; reactions are grouped by the subsystem or pathway that their identifiers have in BiGG, VMH, KEGG or MetaCyc, so a group may be only a fragment of its pathway.

1. D-serine dehydrogenase
   Nicotinamide adenine dinucleotide phosphate + D-Serine <-> 2-Aminomalonate semialdehyde + H+ + Nicotinamide adenine dinucleotide phosphate - reduced  (cytosol)
   Genes: WP_016193815.1

2. L-serine dehydrogenase, EC 1.1.1.276
   Nicotinamide adenine dinucleotide phosphate + L-Serine <-> 2-Aminomalonate semialdehyde + H+ + Nicotinamide adenine dinucleotide phosphate - reduced  (cytosol)
   Genes: WP_016193815.1 or WP_016194043.1

3. Glycine hydroxymethyltransferase, reversible, EC 2.1.2.1
   L-Serine + 5,6,7,8-Tetrahydrofolate <-> Glycine + H2O + 5,10-Methylenetetrahydrofolate  (cytosol)
   Genes: WP_016195040.1

4. Glycine C-acetyltransferase, EC 2.3.1.37
   Acetyl-CoA + Glycine <-> L-2-Amino-3-oxobutanoate + Coenzyme A  (cytosol)
   Genes: WP_016196957.1 or WP_016197168.1

5. Phosphoglycerate dehydrogenase, EC 1.1.1.95
   3-Phospho-D-glycerate + Nicotinamide adenine dinucleotide -> 3-Phosphohydroxypyruvate + H+ + Nicotinamide adenine dinucleotide - reduced  (cytosol)
   Genes: WP_016194854.1 or WP_040298679.1 or WP_040299390.1

6. Phosphoserine transaminase, EC 2.6.1.52
   3-Phosphohydroxypyruvate + L-Glutamate -> 2-Oxoglutarate + O-Phospho-L-serine  (cytosol)
   Genes: WP_016193466.1

7. D-serine deaminase, EC 4.3.1.18
   D-Serine -> Ammonium + Pyruvate  (cytosol)
   Genes: WP_040299014.1

8. L-serine deaminase, EC 4.3.1.19
   L-Serine -> Ammonium + Pyruvate  (cytosol)
   Genes: WP_040299014.1

Genes: WP_016193815.1, WP_016195040.1, WP_016196957.1, WP_016197168.1, WP_016194043.1, WP_016194854.1, WP_040298679.1, WP_040299390.1, WP_016193466.1, WP_040299014.1

Subsystem: Glycine and Serine Metabolism